# Nicotinate and nicotinamide metabolism - Streptomyces tendae
KEGG pathway stee00760
Organism: Streptomyces tendae (Prokaryotes > Bacteria > Actinomycetota > Streptomyces)
Projected from a reference pathway through KEGG orthologs, so not all of it need apply to this organism.
Only part of this genome's gene assignments is listed here.
Class: Metabolism > Metabolism of cofactors and vitamins

[Reactions]
  L-Aspartate => Iminoaspartate. L-Aspartate + Oxygen <=> Iminoaspartate + Hydrogen peroxide (R00481, EC 1.4.3.16). Catalysed by L-aspartate oxidase: F3L20_01920.
  Iminoaspartate => Quinolinate. Quinolinate + 2 H2O + Orthophosphate <=> Iminoaspartate + Glycerone phosphate (R04292, EC 2.5.1.72). Catalysed by quinolinate synthase: nadA (F3L20_24365).
  Succinate semialdehyde => Succinate. Succinate semialdehyde + NAD+ + H2O <=> Succinate + NADH + H+ (R00713, EC 1.2.1.16). Catalysed by succinate-semialdehyde dehydrogenase / glutarate-semialdehyde dehydrogenase: F3L20_03740, F3L20_22965.
  Succinate semialdehyde => Succinate. Succinate semialdehyde + NADP+ + H2O <=> Succinate + NADPH + H+ (R00714, EC 1.2.1.16, 1.2.1.79). Catalysed by succinate-semialdehyde dehydrogenase / glutarate-semialdehyde dehydrogenase: F3L20_03740, F3L20_22965.
  Nicotinate D-ribonucleotide => Nicotinate D-ribonucleoside. Nicotinate D-ribonucleotide + H2O <=> Nicotinate D-ribonucleoside + Orthophosphate (R03346, EC 3.1.3.5). Catalysed by 5'-nucleotidase: F3L20_27525.
  Deamino-NAD+ => Nicotinate D-ribonucleotide. Deamino-NAD+ + H2O <=> AMP + Nicotinate D-ribonucleotide (R03004, EC 3.6.1.22). Catalysed by NAD+ diphosphatase: nudC (F3L20_05445).
  NAD+ => Nicotinamide D-ribonucleotide. NAD+ + H2O <=> AMP + Nicotinamide D-ribonucleotide (R00103, EC 3.6.1.22). Catalysed by NAD+ diphosphatase: nudC.
  Nicotinamide D-ribonucleotide => Nicotinamide-beta-riboside. Nicotinamide D-ribonucleotide + H2O <=> Nicotinamide-beta-riboside + Orthophosphate (R02323, EC 3.1.3.5). Catalysed by 5'-nucleotidase: F3L20_27525.
